A KEGG organism pathway
Organism: Chloracidobacterium sp. MS 40/45 (Prokaryotes > Bacteria > Acidobacteriota > Chloracidobacterium)
Genes are placed on KEGG's reference pathway by orthology. The organism may not use every step.

Reactions
3-Chloro-2-methyldienelactone => 3-Chloro-2-methylmaleylacetate. 3-Chloro-2-methyldienelactone + H2O <=> 3-Chloro-2-methylmaleylacetate (R09220, EC 3.1.1.45). Catalysed by carboxymethylenebutenolidase: J8C02_06125, J8C02_13215.
2-Chloro-5-methyl-cis-dienelactone => 2-Chloro-5-methylmaleylacetate. 2-Chloro-5-methyl-cis-dienelactone + H2O <=> 2-Chloro-5-methylmaleylacetate (R09222, EC 3.1.1.45). Catalysed by carboxymethylenebutenolidase: J8C02_06125, J8C02_13215.

Name of this pathway: Toluene degradation - Chloracidobacterium sp. MS 40/45
KEGG pathway chlo00623
Class: Metabolism > Xenobiotics biodegradation and metabolism
